Pyridoxal 5'-phosphate salvage in Theobroma cacao

Class: Cofactor metabolism. Proteins placed by automatic annotation (unreviewed entries).

Sub-pathway: pyridoxal 5'-phosphate from pyridoxamine 5'-phosphate
Step 1 of 1: NAD(P)H-hydrate epimerase (EC 5.1.99.6). Genes: TCM_034462 (A0A061FDH4)
  (6R)-NADHX = (6S)-NADHX [RHEA:32215]
  (6R)-NADPHX = (6S)-NADPHX [RHEA:32227]
Step 1 of 1: NAD(P)H-hydrate epimerase (EC 5.1.99.6). Genes: TCM_034462 (A0A061FEN4)
  (6R)-NADPHX = (6S)-NADPHX [RHEA:32227]
  (6R)-NADHX = (6S)-NADHX [RHEA:32215]

Not placed at a step:
Other members. Genes: TCM_005113 (A0A061DSD4), TCM_034462 (A0A061FLK0)
